Organism: Homo sapiens
Evidence: text mining, prediction, high-throughput screens or automatic expansion of pathway diagrams; not curated as such by hand

Text-mined or predicted regulation:
Transcription factors without a cited paper, each regulates transcription of [this gene product]: CEBPA, E2F4, EGR1, FOXA1, HNF4A, RUNX1, STAT1, ZNF263 [PAZAR, DoRothEA confidence D]; CTCF [ARACNe-GTEx, PAZAR, DoRothEA confidence D]; ETS1 [ENCODE-proximal, PAZAR, DoRothEA confidence D]; SIX5 [ENCODE-proximal]; THAP11 [ReMap, DoRothEA confidence D]

Target: TCEANC2
Identifier: Q96MN5
Protein name: Transcription elongation factor A N-terminal and central domain-containing protein 2